Riboflavin biosynthesis in Arcobacter nitrofigilis DSM 7299

Class: Cofactor biosynthesis. Proteins placed by automatic annotation (unreviewed entries).

Sub-pathway: 2-hydroxy-3-oxobutyl phosphate from D-ribulose 5-phosphate
Step 1 of 1: 3,4-dihydroxy-2-butanone-4-phosphate synthase (EC 4.1.99.12). Genes: ribB (Arnit_1709, D5UZZ4), ribB (Arnit_2720, D5V6U8)
  D-ribulose 5-phosphate = (2S)-2-hydroxy-3-oxobutyl phosphate + formate + H(+) [RHEA:18457]

Sub-pathway: 5-amino-6-(D-ribitylamino)uracil from GTP
Step 1 of 4: GTP cyclohydrolase II (EC 3.5.4.25). Genes: Arnit_1674 (D5UZV9), ribA (Arnit_1041, D5V3C2)
  GTP + 4 H2O = 2,5-diamino-6-hydroxy-4-(5-phosphoribosylamino)-pyrimidine + formate + 2 phosphate + 3 H(+) [RHEA:23704]

Sub-pathway: riboflavin from 2-hydroxy-3-oxobutyl phosphate and 5-amino-6-(D-ribitylamino)uracil
Step 1 of 2: 6,7-dimethyl-8-ribityllumazine synthase (EC 2.5.1.78). Genes: ribH (Arnit_2288, D5V0X7)
  (2S)-2-hydroxy-3-oxobutyl phosphate + 5-amino-6-(D-ribitylamino)uracil = 6,7-dimethyl-8-(1-D-ribityl)lumazine + phosphate + 2 H2O + H(+) [RHEA:26152]

Not placed at a step:
Other members. Genes: Arnit_0484 (D5UZB2)
